(R)-pantothenate biosynthesis in Paenibacillus dendrobii

Class: Cofactor biosynthesis. Proteins placed by automatic annotation (unreviewed entries).

Sub-pathway: (R)-pantoate from 3-methyl-2-oxobutanoate
Step 1 of 2: 3-methyl-2-oxobutanoate hydroxymethyltransferase (EC 2.1.2.11). Genes: panB (GRF59_13775, A0A7X3IJK2)
  (6R)-5,10-methylene-5,6,7,8-tetrahydrofolate + 3-methyl-2-oxobutanoate + H2O = 2-dehydropantoate + (6S)-5,6,7,8-tetrahydrofolate [RHEA:11824]
Step 2 of 2: 2-dehydropantoate 2-reductase (EC 1.1.1.169). Genes: GRF59_16630 (A0A7X3LJ76)
  (R)-pantoate + NADP(+) = 2-dehydropantoate + NADPH + H(+) [RHEA:16233]

Sub-pathway: beta-alanine from L-aspartate
Step 1 of 1: aspartate 1-decarboxylase (EC 4.1.1.11). Genes: panD (GRF59_03090, A0A7X3IIA9), panD (GRF59_13765, A0A7X3IJN3)
  L-aspartate + H(+) = beta-alanine + CO2 [RHEA:19497]

Sub-pathway: (R)-pantothenate from (R)-pantoate and beta-alanine
Step 1 of 1: pantoate--beta-alanine ligase (AMP-forming) (EC 6.3.2.1). Genes: panC (GRF59_13770, A0A7X3IIQ6)
  (R)-pantoate + beta-alanine + ATP = (R)-pantothenate + AMP + diphosphate + H(+) [RHEA:10912]
